Pathway: Ethylbenzene degradation - Bordetella petrii
KEGG pathway bpt00642
Organism: Bordetella petrii (Prokaryotes > Bacteria > Betaproteobacteria > Bordetella)
Derived from the reference map by orthology, which does not show that the pathway is active here.
Class: Metabolism > Xenobiotics biodegradation and metabolism

Reactions:
- Ethylbenzene => Styrene. Ethylbenzene <=> Styrene + 2 H+ (R05424, EC 1.14.12.12). Catalysed by naphthalene 1,2-dioxygenase ferredoxin component: Bpet2806.
- Ethylbenzene => (S)-1-Phenylethanol. Ethylbenzene + Oxygen + NADH + H+ <=> (S)-1-Phenylethanol + NAD+ + H2O (R05425, EC 1.14.12.12). Catalysed by naphthalene 1,2-dioxygenase ferredoxin component: Bpet2806.
- Acetophenone => 2-Hydroxyacetophenone. 2 Acetophenone + Oxygen <=> 2 2-Hydroxyacetophenone (R05427, EC 1.14.12.12). Catalysed by naphthalene 1,2-dioxygenase ferredoxin component: Bpet2806.
- Benzoylacetyl-CoA => Acetyl-CoA + Benzoyl-CoA. Benzoylacetyl-CoA + CoA <=> Benzoyl-CoA + Acetyl-CoA (R05506, EC 2.3.1.16). Catalysed by acetyl-CoA acyltransferase: fadA2 (Bpet2191), fadA8 (Bpet3414).
- (S)-1-Phenylethanol => Acetophenone. (S)-1-Phenylethanol + Oxygen + NADH + H+ <=> Acetophenone + NAD+ + 2 H2O (R05426, EC 1.14.12.12). Catalysed by naphthalene 1,2-dioxygenase ferredoxin component: Bpet2806.
